Vitamin B6 metabolism - Anolis sagrei ordinatus (Brown anole)
KEGG pathway asao00750
Organism: Anolis sagrei ordinatus (Brown anole) (Eukaryotes > Animals > Reptiles > Squamata)
Projected from a reference pathway through KEGG orthologs, so not all of it need apply to this organism.
Class: Metabolism > Metabolism of cofactors and vitamins

[Reactions]
  2-Oxo-3-hydroxy-4-phosphobutanoate <=> O-Phospho-4-hydroxy-L-threonine. O-Phospho-4-hydroxy-L-threonine + 2-Oxoglutarate <=> 2-Oxo-3-hydroxy-4-phosphobutanoate + L-Glutamate (R05085, EC 2.6.1.52). Catalysed by phosphoserine aminotransferase: PSAT1 (132767333).
  Pyridoxine phosphate => Pyridoxal phosphate. Pyridoxine phosphate + Oxygen <=> Hydrogen peroxide + Pyridoxal phosphate (R00278, EC 1.4.3.5). Catalysed by pyridoxamine 5'-phosphate oxidase: PNPO (132778188).
  Pyridoxal => Pyridoxal phosphate. ATP + Pyridoxal <=> ADP + Pyridoxal phosphate (R00174, EC 2.7.1.35). Catalysed by pyridoxine kinase: PDXK (132770239).
  Pyridoxal phosphate => Pyridoxal. Pyridoxal phosphate + H2O <=> Pyridoxal + Orthophosphate (R00173, EC 3.1.3.74). Catalysed by pyridoxal phosphate phosphatase PHOSPHO2: PHOSPHO2 (132776754).
  Pyridoxal => 4-Pyridoxate. Pyridoxal + Oxygen + H2O <=> 4-Pyridoxate + Hydrogen peroxide (R01709, EC 1.2.3.1). Catalysed by aldehyde oxidase: 132769113, 132769185, 132778688, 132778693, 132778701, 132778707.
  Pyridoxine <=> Pyridoxal. Pyridoxine + Oxygen <=> Pyridoxal + Hydrogen peroxide (R01711, EC 1.4.3.5). Catalysed by pyridoxamine 5'-phosphate oxidase: PNPO.
  Pyridoxine => Pyridoxine phosphate. ATP + Pyridoxine <=> ADP + Pyridoxine phosphate (R01909, EC 2.7.1.35). Catalysed by pyridoxine kinase: PDXK.
  Pyridoxine phosphate => Pyridoxine. Pyridoxine + Orthophosphate <=> Pyridoxine phosphate + H2O (R01911, EC 3.1.3.74). Catalysed by pyridoxal phosphate phosphatase PHOSPHO2: PHOSPHO2.
  Pyridoxamine phosphate => Pyridoxal phosphate. Pyridoxamine phosphate + H2O + Oxygen <=> Pyridoxal phosphate + Ammonia + Hydrogen peroxide (R00277, EC 1.4.3.5). Catalysed by pyridoxamine 5'-phosphate oxidase: PNPO.
  Pyridoxamine <=> Pyridoxal. Pyridoxamine + H2O + Oxygen <=> Pyridoxal + Ammonia + Hydrogen peroxide (R01710, EC 1.4.3.5). Catalysed by pyridoxamine 5'-phosphate oxidase: PNPO.
  Pyridoxamine => Pyridoxamine phosphate. ATP + Pyridoxamine <=> ADP + Pyridoxamine phosphate (R02493, EC 2.7.1.35). Catalysed by pyridoxine kinase: PDXK.
  Pyridoxamine phosphate => Pyridoxamine. Pyridoxamine + Orthophosphate <=> Pyridoxamine phosphate + H2O (R02494, EC 3.1.3.74). Catalysed by pyridoxal phosphate phosphatase PHOSPHO2: PHOSPHO2.
